(S)-3-hydroxy-3-methylglutaryl-CoA degradation in Botrytis paeoniae

Class: Metabolic intermediate metabolism. Proteins placed by automatic annotation (unreviewed entries).

Sub-pathway: acetoacetate from (S)-3-hydroxy-3-methylglutaryl-CoA
Step 1 of 1: hydroxymethylglutaryl-CoA lyase (EC 4.1.3.4). Genes: BPAE_0143g00160 (A0A4Z1FIJ0)
  (3S)-3-hydroxy-3-methylglutaryl-CoA = acetoacetate + acetyl-CoA [RHEA:24404]
